Pathway: Carbon fixation in photosynthetic organisms - Streptomyces harbinensis
KEGG pathway shar00710
Organism: Streptomyces harbinensis (Prokaryotes > Bacteria > Actinomycetota > Streptomyces)
The steps and any description are KEGG's general ones. This genome's genes are matched to them by orthology.
Only part of this genome's gene assignments is listed here.
Class: Metabolism > Energy metabolism

CAM (Crassulacean acid metabolism), dark (module M00168, complete in this genome):
Step 1: Phosphoenolpyruvate + CO2 => Oxaloacetate. Orthophosphate + Oxaloacetate <=> H2O + Phosphoenolpyruvate + CO2 (R00345, EC 4.1.1.31). Catalysed by phosphoenolpyruvate carboxylase: ppc (HUT13_08420).
Step 2: Oxaloacetate => (S)-Malate. (S)-Malate + NAD+ <=> Oxaloacetate + NADH + H+ (R00342, EC 1.1.1.37). Catalysed by malate dehydrogenase: HUT13_17315.

Reductive pentose phosphate cycle (Calvin cycle) (module M00165, partly present):
Step 1: CO2 + D-Ribulose 1,5-bisphosphate => 3-Phospho-D-glycerate. Reaction R00024.
Step 2: 3-Phospho-D-glycerate => 3-Phospho-D-glyceroyl phosphate. ATP + 3-Phospho-D-glycerate <=> ADP + 3-Phospho-D-glyceroyl phosphate (R01512, EC 2.7.2.3). Catalysed by phosphoglycerate kinase: HUT13_05095.
Step 3: 3-Phospho-D-glyceroyl phosphate => D-Glyceraldehyde 3-phosphate. D-Glyceraldehyde 3-phosphate + Orthophosphate + NAD+ <=> 3-Phospho-D-glyceroyl phosphate + NADH + H+ (R01061, EC 1.2.1.12). Catalysed by glyceraldehyde 3-phosphate dehydrogenase (phosphorylating): gap (HUT13_05100).
Step 4: D-Glyceraldehyde 3-phosphate <=> Glycerone phosphate (R01015, EC 5.3.1.1). Catalysed by triosephosphate isomerase (TIM): HUT13_05090, HUT13_20060.
Step 5: D-Glyceraldehyde 3-phosphate + Glycerone phosphate => D-Fructose 1,6-bisphosphate. D-Fructose 1,6-bisphosphate <=> Glycerone phosphate + D-Glyceraldehyde 3-phosphate (R01068, EC 4.1.2.13). Catalysed by fructose-bisphosphate aldolase, class II: fbaA (HUT13_15005).
Step 6: D-Fructose 1,6-bisphosphate => D-Fructose 6-phosphate. D-Fructose 1,6-bisphosphate + H2O <=> D-Fructose 6-phosphate + Orthophosphate (R00762, EC 3.1.3.11). Catalysed by fructose-1,6-bisphosphatase II: glpX (HUT13_18160).
Step 7: D-Fructose 6-phosphate + D-Glyceraldehyde 3-phosphate <=> D-Erythrose 4-phosphate + D-Xylulose 5-phosphate (R01067, EC 2.2.1.1). Catalysed by transketolase: HUT13_05050, tkt (HUT13_08700), HUT13_09555, HUT13_09560, HUT13_20075.
Step 8: D-Erythrose 4-phosphate + Glycerone phosphate => Sedoheptulose 1,7-bisphosphate. Sedoheptulose 1,7-bisphosphate <=> Glycerone phosphate + D-Erythrose 4-phosphate (R01829, EC 4.1.2.13). Catalysed by fructose-bisphosphate aldolase, class II: fbaA.
Step 9: From the product of step 7: D-Erythrose 4-phosphate + D-Fructose 6-phosphate => Sedoheptulose 7-phosphate + D-Glyceraldehyde 3-phosphate. Sedoheptulose 7-phosphate + D-Glyceraldehyde 3-phosphate <=> D-Erythrose 4-phosphate + D-Fructose 6-phosphate (R08575, EC 2.2.1.2). Catalysed by transaldolase: tal (HUT13_05055).
Step 10: From the product of step 8: Sedoheptulose 1,7-bisphosphate => Sedoheptulose 7-phosphate. Reaction R01845.
Step 11: Sedoheptulose 7-phosphate + D-Glyceraldehyde 3-phosphate <=> D-Ribose 5-phosphate + D-Xylulose 5-phosphate (R01641, EC 2.2.1.1). Catalysed by transketolase: HUT13_05050, tkt, HUT13_09555, HUT13_09560, HUT13_20075.
Step 12: D-Ribose 5-phosphate <=> D-Ribulose 5-phosphate (R01056, EC 5.3.1.6). Catalysed by ribose 5-phosphate isomerase B: HUT13_10435, HUT13_20055.
Step 13: From the product of step 11: D-Xylulose 5-phosphate => D-Ribulose 5-phosphate. D-Ribulose 5-phosphate <=> D-Xylulose 5-phosphate (R01529, EC 5.1.3.1). Catalysed by ribulose-phosphate 3-epimerase: rpe (HUT13_02310).
Step 14: D-Ribulose 5-phosphate => D-Ribulose 1,5-bisphosphate. Reaction R01523.

Further reactions:
  Pyruvate => Phosphoenolpyruvate. ATP + Pyruvate + Orthophosphate <=> AMP + Phosphoenolpyruvate + Diphosphate (R00206, EC 2.7.9.1). Catalysed by pyruvate, orthophosphate dikinase: HUT13_06920, HUT13_07925.

Modules complete in this genome:
  CAM (Crassulacean acid metabolism), dark (M00168)
